Vancomycin resistance - Nitrospira defluvii
KEGG pathway nde01502
Organism: Nitrospira defluvii (Prokaryotes > Bacteria > Nitrospirota > Nitrospira)
Derived from the reference map by orthology, which does not show that the pathway is active here.
Class: Human Diseases > Drug resistance: antimicrobial

Genes:
  ddlA (NIDE0474): D-alanine-D-alanine ligase [K01921; EC 6.3.2.4]
  ddlB (NIDE0764): D-alanine-D-alanine ligase [K01921; EC 6.3.2.4]
  alr (NIDE2761): Alanine racemase [K01775; EC 5.1.1.1]
  murF (NIDE0757): UDP-N-acetylmuramoyl-tripeptide-D-alanyl-D-alanine ligase [K01929; EC 6.3.2.10]
  mraY (NIDE0758): Phospho-N-acetylmuramoyl-pentapeptide transferase [K01000; EC 2.7.8.13]
  murG (NIDE0761): UDP-N-acetylglucosamine-N-acetylmuramyl-(pentapeptide) pyrophosphoryl-undecaprenol N-acetylglucosamine transferase [K02563; EC 2.4.1.227]
